Benzoate degradation - Aquicella siphonis
KEGG pathway asip00362
Organism: Aquicella siphonis (Prokaryotes > Bacteria > other Gammaproteobacteria > Aquicella)
Derived from the reference map by orthology, which does not show that the pathway is active here.
Class: Metabolism > Xenobiotics biodegradation and metabolism

[Reactions]
* 3-Hydroxypimeloyl-CoA => 3-Oxopimeloyl-CoA. 3-Hydroxypimeloyl-CoA + NAD+ <=> 3-Oxopimeloyl-CoA + NADH + H+ (R05305, EC 1.1.1.35). Catalysed by 3-hydroxyacyl-CoA dehydrogenase / enoyl-CoA hydratase / 3-hydroxybutyryl-CoA epimerase: fadJ (AQUSIP_11820).
* Glutaryl-CoA => Crotonoyl-CoA. Glutaryl-CoA + Electron-transferring flavoprotein <=> Crotonoyl-CoA + Reduced electron-transferring flavoprotein + CO2 (R02488, EC 1.3.8.6). Catalysed by glutaryl-CoA dehydrogenase: acdA_1 (AQUSIP_22640).
* Crotonoyl-CoA => (S)-3-Hydroxybutanoyl-CoA. (S)-3-Hydroxybutanoyl-CoA <=> Crotonoyl-CoA + H2O (R03026, EC 4.2.1.17). Catalysed by 3-hydroxyacyl-CoA dehydrogenase / enoyl-CoA hydratase / 3-hydroxybutyryl-CoA epimerase: fadJ.
* Acetoacetyl-CoA => Acetyl-CoA. 2 Acetyl-CoA <=> CoA + Acetoacetyl-CoA (R00238, EC 2.3.1.9). Catalysed by acetyl-CoA C-acetyltransferase: thlA_1 (AQUSIP_11830), fadI (AQUSIP_13600), thlA_2 (AQUSIP_26240).
